# Protein biosynthesis > ribosome biogenesis > rRNA biosynthesis > post-transcriptional rRNA modification > methylation > C/D small nucleolar ribonucleoprotein (snoRNP) rRNA methylation complex > snoRNP scaffold component Nop58

Organism: Oryza alta
Source: MapMan bin assignment (PLAZA 5.0)

Genes assigned to this bin (4):
- GWHGAZTO024021
- GWHGAZTO024024
- GWHGAZTO074194
- GWHGAZTO074195

Identifier: 17.1.1.2.1.5.3
Parent bin: Protein biosynthesis > ribosome biogenesis > rRNA biosynthesis > post-transcriptional rRNA modification > methylation > C/D small nucleolar ribonucleoprotein (snoRNP) rRNA methylation complex
